1-deoxy-D-xylulose 5-phosphate biosynthesis in Anoxybacteroides voinovskiense

Class: Metabolic intermediate biosynthesis. Proteins placed by automatic annotation (unreviewed entries).

Sub-pathway: 1-deoxy-D-xylulose 5-phosphate from D-glyceraldehyde 3-phosphate and pyruvate
Step 1 of 1: 1-deoxy-D-xylulose-5-phosphate synthase (EC 2.2.1.7). Genes: dxs (GGR02_003118, A0A840DZ91)
  D-glyceraldehyde 3-phosphate + pyruvate + H(+) = 1-deoxy-D-xylulose 5-phosphate + CO2 [RHEA:12605]
